Organism: Bifidobacterium parmae. Proteins placed by automatic annotation (unreviewed entries).

Sub-pathway: 7,8-dihydroneopterin triphosphate from GTP
Step 1 of 1: GTP cyclohydrolase I (EC 3.5.4.16). Genes: folE (Uis4E_0134, A0A2N5J6G4)
  GTP + H2O = 7,8-dihydroneopterin 3'-triphosphate + formate + H(+) [RHEA:17473]

Pathway: 7,8-dihydroneopterin triphosphate biosynthesis (cofactor biosynthesis) in Bifidobacterium parmae.
